Tp3g15020 targets
Thellungiella parvula, PlantRegMap

Method: promoter motif matches that lie in conserved elements or pass the FunTFBS conservation filter

Targets with a functional binding site (FunTFBS) (27):
Tp1g01080 Tp1g05570 Tp1g08670 Tp1g40280 Tp2g11840 Tp2g16520 Tp2g18970 Tp2g20620 Tp2g20630 Tp3g00820 Tp3g00830 Tp3g06480 Tp3g08000 Tp3g08870 Tp3g11900 Tp4g20300 Tp4g22770 Tp4g24450 Tp4g26590 Tp5g05020 Tp5g08510 Tp5g22090 Tp5g25060 Tp6g13300 Tp6g30990
Tp6g31040 Tp7g12340

Targets with a motif in a conserved element (502):
Tp1g00020, Tp1g00070, Tp1g00090, Tp1g00160, Tp1g00430, Tp1g00540, Tp1g00790, Tp1g01660, Tp1g01920, Tp1g02750, Tp1g02760, Tp1g02960, Tp1g03230, Tp1g04610, Tp1g05450, Tp1g07360, Tp1g07480, Tp1g07550, Tp1g07780, Tp1g08320, Tp1g09540, Tp1g10280, Tp1g10700, Tp1g10810, Tp1g11570,
Tp1g12390, Tp1g12580, Tp1g13220, Tp1g13360, Tp1g14280, Tp1g14290, Tp1g14430, Tp1g14600, Tp1g14870, Tp1g15770, Tp1g16450, Tp1g16660, Tp1g16900, Tp1g17590, Tp1g17820, Tp1g17830, Tp1g19130, Tp1g19140, Tp1g20360, Tp1g21690, Tp1g21790, Tp1g22180, Tp1g22830, Tp1g23120, Tp1g23400,
Tp1g23640, Tp1g24390, Tp1g24670, Tp1g24780, Tp1g25270, Tp1g26000, Tp1g26640, Tp1g27100, Tp1g27210, Tp1g27580, Tp1g27980, Tp1g28240, Tp1g28360, Tp1g28510, Tp1g28550, Tp1g28700, Tp1g28770, Tp1g28860, Tp1g28870, Tp1g29390, Tp1g31440, Tp1g32110, Tp1g32720, Tp1g33540, Tp1g34120,
Tp1g36030, Tp1g36410, Tp1g36650, Tp1g38150, Tp1g38610, Tp1g38760, Tp1g38770, Tp1g39320, Tp1g39900, Tp1g40590, Tp1g40600, Tp1g40960, Tp1g41460, Tp1g41480, Tp1g41840, Tp2g00240, Tp2g00340, Tp2g00710, Tp2g02010, Tp2g02780, Tp2g03490, Tp2g04560, Tp2g04710, Tp2g07190, Tp2g09590,
Tp2g10290, Tp2g11900, Tp2g12370, Tp2g12390, Tp2g12400, Tp2g12540, Tp2g12680, Tp2g13570, Tp2g13590, Tp2g14010, Tp2g14060, Tp2g14490, Tp2g14920, Tp2g16430, Tp2g17910, Tp2g18250, Tp2g19360, Tp2g19390, Tp2g20820, Tp2g21260, Tp2g21320, Tp2g21830, Tp2g22740, Tp2g22750, Tp2g23660,
Tp2g23710, Tp2g24270, Tp2g25830, Tp2g27630, Tp2g28510, Tp2g28770, Tp2g28930, Tp2g29040, Tp2g29120, Tp2g29430, Tp2g29450, Tp2g29500, Tp2g29780, Tp2g30140, Tp2g30370, Tp2g30400, Tp2g30600, Tp2g30670, Tp2g30740, Tp3g00100, Tp3g00180, Tp3g00430, Tp3g00700, Tp3g01140, Tp3g01270,
Tp3g01340, Tp3g01810, Tp3g02600, Tp3g03170, Tp3g03330, Tp3g03340, Tp3g04100, Tp3g05000, Tp3g05140, Tp3g05220, Tp3g05740, Tp3g05820, Tp3g05880, Tp3g05910, Tp3g06110, Tp3g06490, Tp3g06840, Tp3g07060, Tp3g07070, Tp3g07800, Tp3g07860, Tp3g07960, Tp3g08230, Tp3g08240, Tp3g08410,
Tp3g08810, Tp3g08830, Tp3g09360, Tp3g10020, Tp3g10180, Tp3g10440, Tp3g10490, Tp3g10570, Tp3g10820, Tp3g10900, Tp3g11500, Tp3g11660, Tp3g11940, Tp3g12370, Tp3g12380, Tp3g13490, Tp3g14510, Tp3g15210, Tp3g15220, Tp3g15490, Tp3g15800, Tp3g16230, Tp3g16520, Tp3g16620, Tp3g16730,
Tp3g16780, Tp3g17170, Tp3g17280, Tp3g17420, Tp3g17560, Tp3g17870, Tp3g18030, Tp3g18060, Tp3g18250, Tp3g19070, Tp3g19210, Tp3g19320, Tp3g20360, Tp3g20680, Tp3g20780, Tp3g20800, Tp3g22200, Tp3g22730, Tp3g24270, Tp3g24630, Tp3g24920, Tp3g28220, Tp3g29240, Tp3g29900, Tp3g30310,
Tp3g30510, Tp3g32900, Tp3g33050, Tp3g33060, Tp3g33570, Tp3g33680, Tp3g33690, Tp3g33910, Tp4g00470, Tp4g00780, Tp4g01430, Tp4g01640, Tp4g02090, Tp4g02790, Tp4g03100, Tp4g03460, Tp4g05210, Tp4g11270, Tp4g13390, Tp4g13510, Tp4g13620, Tp4g14930, Tp4g15910, Tp4g17740, Tp4g17910,
Tp4g18450, Tp4g19000, Tp4g19480, Tp4g19560, Tp4g19590, Tp4g19750, Tp4g20000, Tp4g20430, Tp4g20660, Tp4g21150, Tp4g21270, Tp4g21440, Tp4g21490, Tp4g21580, Tp4g22080, Tp4g22300, Tp4g23090, Tp4g23100, Tp4g23210, Tp4g23710, Tp4g23920, Tp4g24860, Tp4g24890, Tp4g25460, Tp4g25470,
Tp4g26490, Tp4g26680, Tp4g27350, Tp4g27550, Tp4g28300, Tp4g29050, Tp4g29450, Tp5g00030, Tp5g01790, Tp5g02420, Tp5g03690, Tp5g05390, Tp5g05800, Tp5g07830, Tp5g07860, Tp5g08380, Tp5g08470, Tp5g08530, Tp5g08760, Tp5g08920, Tp5g09320, Tp5g09480, Tp5g10000, Tp5g12100, Tp5g12670,
Tp5g12710, Tp5g12900, Tp5g12980, Tp5g13170, Tp5g13290, Tp5g13520, Tp5g14040, Tp5g14120, Tp5g15750, Tp5g15770, Tp5g15850, Tp5g17110, Tp5g17930, Tp5g21000, Tp5g22100, Tp5g22270, Tp5g22330, Tp5g22470, Tp5g23020, Tp5g23670, Tp5g24170, Tp5g24810, Tp5g25260, Tp5g25460, Tp5g25930,
Tp5g26380, Tp5g26480, Tp5g26500, Tp5g26660, Tp5g26790, Tp5g26970, Tp5g27150, Tp5g28020, Tp5g29140, Tp5g29250, Tp5g29260, Tp5g29490, Tp5g29890, Tp5g30370, Tp5g30650, Tp5g31170, Tp5g31910, Tp5g31970, Tp5g31980, Tp5g32640, Tp5g33680, Tp5g33720, Tp5g34590, Tp5g35030, Tp5g35080,
Tp5g35090, Tp5g35150, Tp5g35220, Tp5g35840, Tp5g35950, Tp5g35980, Tp5g36020, Tp6g00300, Tp6g01010, Tp6g01310, Tp6g01540, Tp6g01720, Tp6g01730, Tp6g01880, Tp6g01890, Tp6g02400, Tp6g03350, Tp6g04140, Tp6g05660, Tp6g08030, Tp6g12970, Tp6g14230, Tp6g14600, Tp6g15120, Tp6g15460,
Tp6g15570, Tp6g15590, Tp6g16000, Tp6g16390, Tp6g17050, Tp6g17150, Tp6g17520, Tp6g17980, Tp6g17990, Tp6g18910, Tp6g19010, Tp6g19020, Tp6g19470, Tp6g19710, Tp6g20170, Tp6g20690, Tp6g21570, Tp6g21960, Tp6g22370, Tp6g22800, Tp6g22900, Tp6g22910, Tp6g23520, Tp6g23760, Tp6g24350,
Tp6g24420, Tp6g25040, Tp6g25120, Tp6g25330, Tp6g25360, Tp6g26120, Tp6g26140, Tp6g26600, Tp6g26820, Tp6g27270, Tp6g27470, Tp6g27850, Tp6g27940, Tp6g28470, Tp6g28500, Tp6g28900, Tp6g29470, Tp6g29510, Tp6g29770, Tp6g29830, Tp6g30690, Tp6g31350, Tp6g32570, Tp6g34400, Tp6g34540,
Tp6g34860, Tp6g34990, Tp6g35020, Tp6g35760, Tp6g36490, Tp6g36510, Tp6g36670, Tp6g36920, Tp6g37100, Tp6g37950, Tp6g38100, Tp6g38110, Tp6g38180, Tp6g38190, Tp6g38320, Tp6g38810, Tp6g38950, Tp6g39170, Tp6g39720, Tp6g40490, Tp6g40800, Tp7g03540, Tp7g04360, Tp7g07700, Tp7g11490,
Tp7g11500, Tp7g12110, Tp7g12200, Tp7g13060, Tp7g13990, Tp7g14200, Tp7g14220, Tp7g15900, Tp7g16100, Tp7g17890, Tp7g17900, Tp7g17950, Tp7g18020, Tp7g18180, Tp7g18290, Tp7g18480, Tp7g18490, Tp7g18640, Tp7g19880, Tp7g20890, Tp7g21540, Tp7g22230, Tp7g23580, Tp7g23740, Tp7g23750,
Tp7g24700, Tp7g24850, Tp7g25030, Tp7g25060, Tp7g25960, Tp7g25970, Tp7g26310, Tp7g27630, Tp7g28270, Tp7g28720, Tp7g29210, Tp7g30100, Tp7g31350, Tp7g31730, Tp7g32200, Tp7g32480, Tp7g33170, Tp7g33720, Tp7g34740, Tp7g35550, Tp7g35870, Tp7g35880, Tp7g36560, Tp7g36880, Tp7g37130,
Tp7g37390, Tp7g37450
